# Fructose and mannose metabolism - Pantoea eucalypti
KEGG pathway pey00051
Organism: Pantoea eucalypti (Prokaryotes > Bacteria > Enterobacteria > Pantoea)
Derived from the reference map by orthology, which does not show that the pathway is active here.
Class: Metabolism > Carbohydrate metabolism

Reactions:
  D-Fructose 6-phosphate <=> D-Mannose 6-phosphate. D-Mannose 6-phosphate <=> D-Fructose 6-phosphate (R00772, EC 5.3.1.8). Catalysed by mannose-6-phosphate isomerase: manA (EE896_10045).
  D-Fructose => D-Fructose 6-phosphate. ATP + D-Fructose <=> ADP + D-Fructose 6-phosphate (R00760, EC 2.7.1.4). Catalysed by fructokinase: EE896_14965, EE896_21860.
  D-Fructose 6-phosphate => D-Fructose 1,6-bisphosphate. ATP + D-Fructose 6-phosphate <=> ADP + D-Fructose 1,6-bisphosphate (R00756, EC 2.7.1.11). Catalysed by 6-phosphofructokinase 1: pfkA (EE896_00780), EE896_09895.
  D-Fructose 1,6-bisphosphate => D-Fructose 6-phosphate. D-Fructose 1,6-bisphosphate + H2O <=> D-Fructose 6-phosphate + Orthophosphate (R00762, EC 3.1.3.11). Catalysed by fructose-1,6-bisphosphatase II: glpX (EE896_00820); fructose-1,6-bisphosphatase I: EE896_02755.
  D-Fructose 1,6-bisphosphate <=> D-Glyceraldehyde 3-phosphate. D-Fructose 1,6-bisphosphate <=> Glycerone phosphate + D-Glyceraldehyde 3-phosphate (R01068, EC 4.1.2.13). Catalysed by fructose-bisphosphate aldolase, class II: EE896_09880, fbaA (EE896_03780), EE896_16590.
  D-Glyceraldehyde 3-phosphate <=> Glycerone phosphate (R01015, EC 5.3.1.1). Catalysed by triosephosphate isomerase (TIM): tpiA (EE896_00795).
  D-Fructose 1-phosphate <=> Glycerone phosphate + D-Glyceraldehyde (R02568, EC 4.1.2.13). Catalysed by fructose-bisphosphate aldolase, class II: EE896_09880, fbaA, EE896_16590.
  D-Fructose 1-phosphate => D-Fructose 1,6-bisphosphate. ATP + D-Fructose 1-phosphate <=> ADP + D-Fructose 1,6-bisphosphate (R13203, EC 2.7.1.56). Catalysed by 1-phosphofructokinase: fruK (EE896_06470).
  D-Fructose => D-Fructose 1-phosphate. Protein N(pi)-phospho-L-histidine + D-Fructose <=> Protein histidine + D-Fructose 1-phosphate (R03232, EC 2.7.1.202). Catalysed by fructose PTS system EIIA component: EE896_16580; fructose PTS system EIIBC or EIIC component: fruA (EE896_06475), EE896_16585.
  D-Mannose => D-Mannose 6-phosphate. Protein N(pi)-phospho-L-histidine + D-Mannose <=> Protein histidine + D-Mannose 6-phosphate (R02630, EC 2.7.1.191). Catalysed by mannose PTS system EIIAB component: manX (EE896_08465); mannose PTS system EIIC component: EE896_08460; mannose PTS system EIID component: manZ (EE896_08455).
  2-(alpha-D-Mannosyl)-3-phosphoglycerate => 2-O-(alpha-D-Mannosyl)-D-glycerate. 2-(alpha-D-Mannosyl)-3-phosphoglycerate + H2O <=> 2-O-(alpha-D-Mannosyl)-D-glycerate + Orthophosphate (R05790, EC 3.1.3.70). Catalysed by mannosyl-3-phosphoglycerate phosphatase: EE896_07635.
  L-Rhamnose <=> L-Rhamnulose (R02437, EC 5.3.1.14). Catalysed by L-rhamnose isomerase: EE896_09400.
  L-Rhamnulose => L-Rhamnulose 1-phosphate. ATP + L-Rhamnulose <=> ADP + L-Rhamnulose 1-phosphate (R03014, EC 2.7.1.5). Catalysed by rhamnulokinase: rhaB (EE896_09395).
  L-Rhamnulose 1-phosphate => (S)-Lactaldehyde + Glycerone phosphate. L-Rhamnulose 1-phosphate <=> Glycerone phosphate + (S)-Lactaldehyde (R02263, EC 4.1.2.19). Catalysed by rhamnulose-1-phosphate aldolase: rhaD (EE896_09405).
  alpha-D-Glucose <=> D-Fructose (R00878, EC 5.3.1.5). Catalysed by xylose isomerase: EE896_09715, xylA (EE896_00195).
  D-Allose => D-Allose 6-phosphate. ATP + D-Allose <=> ADP + D-Allose 6-phosphate (R03576, EC 2.7.1.55). Catalysed by allose kinase: alsK (EE896_04715).
  D-Allulose 6-phosphate <=> D-Fructose 6-phosphate (R09031, EC 5.1.3.-). Catalysed by D-allulose-6-phosphate 3-epimerase: EE896_04720.
  D-Mannitol 1-phosphate <=> D-Fructose 6-phosphate. D-Mannitol 1-phosphate + NAD+ <=> D-Fructose 6-phosphate + NADH + H+ (R00758, EC 1.1.1.17). Catalysed by mannitol-1-phosphate 5-dehydrogenase: mtlD (EE896_18630).
  D-Mannitol 1-phosphate <=> Mannitol. D-Mannitol 1-phosphate + H2O <=> Mannitol + Orthophosphate (R02167, EC 3.1.3.22). Catalysed by mannitol-1-/sugar-/sorbitol-6-phosphatase: EE896_06155; mannitol-1-/sugar-/sorbitol-6-/2-deoxyglucose-6-phosphatase: hxpB (EE896_10715).
  Mannitol => D-Mannitol 1-phosphate. Protein N(pi)-phospho-L-histidine + Mannitol <=> Protein histidine + D-Mannitol 1-phosphate (R02704, EC 2.7.1.197). Catalysed by mannitol PTS system EIICBA or EIICB component: EE896_18625.
